A KEGG organism pathway
Organism: Escherichia sp. E4742 (Prokaryotes > Bacteria > Enterobacteria > Escherichia)
Projected from a reference pathway through KEGG orthologs, so not all of it need apply to this organism.

Reactions
* Phosphatidylcholine => Linoleate. Phosphatidylcholine + H2O <=> 1-Acyl-sn-glycero-3-phosphocholine + Linoleate (R07064, EC 3.1.1.4). Catalysed by phospholipase A1/A2: pldA (FEM44_09555).
* Linoleate => (6Z,9Z,12Z)-Octadecatrienoic acid. Linoleate + 2 Reduced ferredoxin + Oxygen + 2 H+ <=> (6Z,9Z,12Z)-Octadecatrienoic acid + 2 Oxidized ferredoxin + 2 H2O (R07063, EC 1.14.19.46). Catalysed by sn-1 linoleoyl-lipid 6-desaturase: FEM44_21185.

This pathway is Linoleic acid metabolism - Escherichia sp. E4742.
KEGG pathway esz00591
Class: Metabolism > Lipid metabolism
